Gut microbiome atlas model msp_1890: Primary bile acid biosynthesis
Organism: unclassified Anaeroplasmataceae (metagenomic species pangenome msp_1890)
8 reactions.
The model file names no subsystems; reactions are grouped by the subsystem or pathway that their identifiers have in BiGG, VMH, KEGG or MetaCyc, so a group may be only a fragment of its pathway.

reaction | equation | compartment | EC | gene rule | PMID
rxn02015: Taurocholate amidohydrolase | H2O + Taurocholate <=> Taurine + Cholate | cytosol | 3.5.1.24 | - | -
rxn02796: chenodeoxycholoyltaurine amidohydrolase | H2O + Taurochenodeoxycholate <=> Taurine + Chenodiol | cytosol | 3.5.1.24, 3.5.1.74 | - | -
rxn02795: Glycochenodeoxycholate amidohydrolase | H2O + Glycochenodeoxycholate <=> Glycine + Chenodiol | cytosol | 3.5.1.24 | - | -
rxn04068: Glycocholate amidohydrolase | H2O + Glycocholate <=> Glycine + Cholate | cytosol | 3.5.1.24 | - | -
rxn03292: 3alpha,7alpha-Dihydroxy-5beta-cholestane:NAD+ oxidoreductase | NADH + H+ + 7alpha-Hydroxy-5beta-cholestan-3-one => NAD + 5beta-Cholestane-3alpha,7alpha-diol | cytosol | 1.1.1.50, 1.1.1.53 | - | -
rxn03293: 3alpha,7alpha-Dihydroxy-5beta-cholestane:NADP+ oxidoreductase | NADPH + H+ + 7alpha-Hydroxy-5beta-cholestan-3-one => NADP + 5beta-Cholestane-3alpha,7alpha-diol | cytosol | 1.1.1.50, 1.1.1.53 | - | -
rxn03295: 3alpha,7alpha,12alpha-Trihydroxy-5beta-cholestane:NAD+ | NADH + H+ + 7alpha,12alpha-Dihydroxy-5beta-cholestan-3-one => NAD + 3alpha,7alpha,12alpha-Trihydroxycoprostane | cytosol | 1.1.1.50, 1.1.1.53 | - | -
rxn03296: 3alpha,7alpha,12alpha-Trihydroxy-5beta-cholestane:NADP+ | NADPH + H+ + 7alpha,12alpha-Dihydroxy-5beta-cholestan-3-one => NADP + 3alpha,7alpha,12alpha-Trihydroxycoprostane | cytosol | 1.1.1.50, 1.1.1.53 | - | -